DNA replication in Colwellia demingiae

Class: Genetic information processing. Proteins placed by automatic annotation (unreviewed entries).

Member: ribonucleoside-diphosphate reductase (EC 1.17.4.1). Genes: nrdA (ESZ36_00305, A0A5C6QSR2)
  a 2'-deoxyribonucleoside 5'-diphosphate + [thioredoxin]-disulfide + H2O = a ribonucleoside 5'-diphosphate + [thioredoxin]-dithiol [RHEA:23252]
Other members. Genes: nrdB (ESZ36_00400, A0A5C6QSU0)
